Organism: Candidatus Afipia apatlaquensis. Proteins placed by automatic annotation (unreviewed entries).

Sub-pathway: L-serine from 3-phospho-D-glycerate
Step 2 of 3: phosphoserine transaminase (EC 2.6.1.52). Genes: G4V63_09945 (A0A7C9VEY2)
  O-phospho-L-serine + 2-oxoglutarate = 3-phosphooxypyruvate + L-glutamate [RHEA:14329]
Step 3 of 3: phosphoserine phosphatase (EC 3.1.3.3). Genes: serB (G4V63_03535, A0A7C9VF86)
  O-phospho-D-serine + H2O = D-serine + phosphate [RHEA:24873]
  O-phospho-L-serine + H2O = L-serine + phosphate [RHEA:21208]

Pathway: L-serine biosynthesis (amino-acid biosynthesis) in Candidatus Afipia apatlaquensis.
